L-methionine biosynthesis via salvage pathway in Alkalihalobacillus trypoxylicola

Class: Amino-acid biosynthesis. Proteins placed by automatic annotation (unreviewed entries).

Sub-pathway: S-methyl-5-thio-alpha-D-ribose 1-phosphate from S-methyl-5'-thioadenosine (hydrolase route)
Step 1 of 2: adenosylhomocysteine nucleosidase (EC 3.2.2.9); methylthioadenosine nucleosidase (EC 3.2.2.16). Genes: mtnN (AZF04_03780, A0A161PFJ6)
  S-methyl-5'-thioadenosine + H2O = 5-(methylsulfanyl)-D-ribose + adenine [RHEA:13617]
  S-adenosyl-L-homocysteine + H2O = S-(5-deoxy-D-ribos-5-yl)-L-homocysteine + adenine [RHEA:17805]
  5'-deoxyadenosine + H2O = 5-deoxy-D-ribose + adenine [RHEA:29859]

Not placed at a step:
Other members. Genes: AZF04_12825 (A0A162CUK1)
